UDP-alpha-D-xylose biosynthesis in Umezawaea tangerina

Class: Nucleotide-sugar biosynthesis. Proteins placed by automatic annotation (unreviewed entries).

Other members. Genes: CLV43_111323 (A0A2T0SU55)
